beta-Alanine metabolism in Thermoproteus tenax Kra 1
Subsystem of KBase model GCF_000253055.1, a genome-scale metabolic model of Thermoproteus tenax Kra 1. It holds 3 reactions and 4 genes.
The model file names no subsystems; reactions are grouped by the subsystem or pathway that their identifiers have in BiGG, VMH, KEGG or MetaCyc, so a group may be only a fragment of its pathway.

1. 3-Hydroxypropionyl-CoA hydro-lyase, EC 4.2.1.116, 4.2.1.17
   3-Hydroxypropanoyl-CoA <-> H2O + Acrylyl-CoA  (cytosol)
   Genes: TTX_RS07150 and TTX_RS09725 and TTX_RS01620

2. L-aspartate 1-carboxy-lyase (beta-alanine-forming), EC 4.1.1.11, 4.1.1.15
   L-Aspartate + H+ -> CO2 + beta-Alanine  (cytosol)
   Genes: TTX_RS05435

3. (R)-Pantoate:beta-alanine ligase (AMP-forming), EC 6.3.2.1
   ATP + beta-Alanine + Pantoate -> PPi + AMP + 2 H+ + PAN  (cytosol)

Genes: TTX_RS07150, TTX_RS09725, TTX_RS01620, TTX_RS05435